EMBL GEMs Leisingera methylohalidivorans DSM 14336 DSM 14336 MB2: Nucleotide Salvage Pathway
Organism: Leisingera methylohalidivorans DSM 14336 DSM 14336 MB2
93 reactions and 65 genes.
The model file names no subsystems; reactions are grouped by the subsystem or pathway that their identifiers have in BiGG, VMH, KEGG or MetaCyc, so a group may be only a fragment of its pathway.

1. Adenylate kinase (ADK1), EC 2.7.4.3
   AMP + ATP ⇌ 2 ADP  (cytosol)
   Genes: WP_024088559.1 or WP_024089815.1

2. Adentylate kinase (GTP) (ADK3), EC 2.7.4.4
   AMP + GTP ⇌ ADP + GDP  (cytosol)
   Genes: WP_024088559.1 or WP_024089815.1

3. Adenylate cyclase (ADNCYC), EC 4.6.1.1
   ATP → CAMP + Diphosphate  (cytosol)
   Genes: WP_024089287.1 or WP_024090262.1 or WP_024091764.1 or WP_024092007.1 or WP_084013849.1

4. 3',5'-cyclic-nucleotide phosphodiesterase (PDE1), EC 3.1.4.53
   CAMP + H2O → AMP + H+  (cytosol)
   Genes: WP_024091585.1

5. AMP nucleosidase (AMPN), EC 3.2.2.4
   AMP + H2O → Adenine + Alpha-D-Ribose 5-phosphate  (cytosol)
   Genes: WP_024092204.1

6. Adenine deaminase (ADD), EC 3.5.4.2
   Adenine + H+ + H2O → Hypoxanthine + Ammonium  (cytosol)
   Genes: WP_024092205.1

7. Hypoxanthine dehydrogenase (HXAND), EC 1.17.1.4
   H2O + Hypoxanthine + Nicotinamide adenine dinucleotide → H+ + Nicotinamide adenine dinucleotide - reduced + Xanthine  (cytosol)
   Genes: WP_024090315.1 or WP_052348701.1 or (WP_024092540.1 and WP_024092541.1)

8. Purine-nucleoside phosphorylase (Xanthosine) (PUNP7), EC 2.4.2.1
   Phosphate + Xanthosine ⇌ Alpha-D-Ribose 1-phosphate + Xanthine  (cytosol)
   Genes: WP_024088989.1

9. Purine-nucleoside phosphorylase (Adenosine) (PUNP1), EC 2.4.2.1
   Adenosine + Phosphate ⇌ Adenine + Alpha-D-Ribose 1-phosphate  (cytosol)
   Genes: WP_024088989.1

10. Adenine phosphoribosyltransferase (ADPT), EC 2.4.2.8
   Adenine + 5-Phospho-alpha-D-ribose 1-diphosphate → AMP + Diphosphate  (cytosol)
   Genes: WP_024090945.1

11. Purine-nucleoside phosphorylase (Deoxyadenosine) (PUNP2), EC 2.4.2.1
   Deoxyadenosine + Phosphate ⇌ 2-Deoxy-D-ribose 1-phosphate + Adenine  (cytosol)
   Genes: WP_024088989.1

12. Deoxyuridine phosphorylase (DURIPP), EC 2.4.2.4
   Deoxyuridine + Phosphate ⇌ 2-Deoxy-D-ribose 1-phosphate + Uracil  (cytosol)
   Genes: WP_024088989.1 or WP_024089700.1 or WP_024092456.1

13. Purine-nucleoside phosphorylase (Deoxyguanosine) (PUNP4), EC 2.4.2.4
   Deoxyguanosine + Phosphate ⇌ 2-Deoxy-D-ribose 1-phosphate + Guanine  (cytosol)
   Genes: WP_024088989.1

14. Purine-nucleoside phosphorylase (Deoxyinosine) (PUNP6), EC 2.4.2.4
   Deoxyinosine + Phosphate ⇌ 2-Deoxy-D-ribose 1-phosphate + Hypoxanthine  (cytosol)
   Genes: WP_024088989.1

15. Thymidine phosphorylase (TMDPP), EC 2.4.2.4
   Phosphate + Thymidine ⇌ 2-Deoxy-D-ribose 1-phosphate + Thymine  (cytosol)
   Genes: WP_024089700.1 or WP_024092456.1

16. Hypoxanthine phosphoribosyltransferase (Hypoxanthine) (HXPRT), EC 2.4.2.8
   Hypoxanthine + 5-Phospho-alpha-D-ribose 1-diphosphate → IMP + Diphosphate  (cytosol)
   Genes: WP_024090032.1 or WP_024090240.1

17. Purine-nucleoside phosphorylase (Inosine) (PUNP5), EC 2.4.2.15
   Inosine + Phosphate ⇌ Hypoxanthine + Alpha-D-Ribose 1-phosphate  (cytosol)
   Genes: WP_024088989.1

18. Purine-nucleoside phosphorylase (Guanosine) (PUNP3), EC 2.4.2.15
   Guanosine + Phosphate ⇌ Guanine + Alpha-D-Ribose 1-phosphate  (cytosol)
   Genes: WP_024088989.1

19. Guanine deaminase (GUAD), EC 3.5.4.3
   Guanine + H+ + H2O → Ammonium + Xanthine  (cytosol)
   Genes: WP_024089478.1 or WP_024092537.1

20. Xanthine dehydrogenase (XAND), EC 1.17.1.4
   H2O + Nicotinamide adenine dinucleotide + Xanthine → H+ + Nicotinamide adenine dinucleotide - reduced + Urate  (cytosol)
   Genes: WP_024090315.1 or WP_052348701.1 or (WP_024092540.1 and WP_024092541.1)

21. Xanthine phosphoribosyltransferase (XPPT), EC 2.4.2.8
   5-Phospho-alpha-D-ribose 1-diphosphate + Xanthine → Diphosphate + Xanthosine 5'-phosphate  (cytosol)
   Genes: WP_024090032.1

22. 5'-nucleotidase (XMP) (NTD10), EC 3.1.3.5
   H2O + Xanthosine 5'-phosphate → Phosphate + Xanthosine  (cytosol)
   Genes: WP_024088833.1

23. Xanthosine hydrolase (XTSNH), EC 3.2.2.1
   H2O + Xanthosine → D-Ribose + Xanthine  (cytosol)
   Genes: WP_024090399.1 or WP_024091404.1

24. Guanine phosphoribosyltransferase (GUAPRT), EC 2.4.2.8
   Guanine + 5-Phospho-alpha-D-ribose 1-diphosphate → GMP + Diphosphate  (cytosol)
   Genes: WP_024090032.1 or WP_024090240.1

25. Guanylate kinase (GMP:ATP) (GK1), EC 2.7.4.8
   ATP + GMP ⇌ ADP + GDP  (cytosol)
   Genes: WP_024089934.1

26. 5'-nucleotidase (GMP) (NTD9), EC 3.1.3.5
   GMP + H2O → Guanosine + Phosphate  (cytosol)
   Genes: WP_024088833.1

27. Pyrimidine oxygenase (PYROX)
   H+ + Nicotinamide adenine dinucleotide - reduced + O2 + Uracil → Nicotinamide adenine dinucleotide + Ureidoacrylate peracid  (cytosol)

28. Peroxyureidoacrylate hydrolase (URACPAH), EC 3.5.1.110
   H2O + Ureidoacrylate peracid → Carbamate + H+ + Peroxyaminoacrylate  (cytosol)
   Genes: WP_024091476.1

29. Carbamate deaminase (CBMD), EC 4.2.1.104
   Carbamate + 2 H+ → CO2 + Ammonium  (cytosol)
   Genes: none (spontaneous)

30. Peroxyaminoacrylate reductase (POAACR)
   Nicotinamide adenine dinucleotide - reduced + Peroxyaminoacrylate → 3-Aminoacrylate + H2O + Nicotinamide adenine dinucleotide  (cytosol)
   Genes: WP_024089764.1 or WP_024089796.1 or WP_024092756.1

31. 3-aminoacrylate hydrolase (3AMACHYD), EC 3.5.1.-
   3-Aminoacrylate + H+ + H2O → Malonate semialdehyde + Ammonium  (cytosol)
   Genes: WP_024092751.1

32. Uracil phosphoribosyltransferase (UPPRT), EC 2.4.2.9
   5-Phospho-alpha-D-ribose 1-diphosphate + Uracil → Diphosphate + UMP  (cytosol)
   Genes: WP_024089702.1

33. 5'-nucleotidase (UMP) (NTD2), EC 3.1.3.5
   H2O + UMP → Phosphate + Uridine  (cytosol)
   Genes: WP_024088750.1 or WP_024088833.1 or WP_024088866.1

34. UMP kinase (UMPK), EC 2.7.4.4
   ATP + UMP ⇌ ADP + UDP  (cytosol)
   Genes: WP_024090297.1 or WP_024091303.1

35. ATP amine hydrolysis (spontaneous) (ATPHs), EC 3.5.4.18
   ATP + H+ + H2O → ITP + Ammonium  (cytosol)
   Genes: none (spontaneous)

36. Adentylate kinase (ITP) (ADK4)
   AMP + ITP ⇌ ADP + IDP  (cytosol)
   Genes: WP_024088559.1 or WP_024089815.1

37. Nucleoside triphosphate pyrophosphorylase (itp) (NTPP9), EC 3.6.1.8
   H2O + ITP → H+ + IMP + Diphosphate  (cytosol)
   Genes: WP_024092137.1

38. Cytosine deaminase (CSND), EC 3.5.4.1
   Cytosine + H+ + H2O → Ammonium + Uracil  (cytosol)
   Genes: WP_024089458.1 or WP_044008801.1 or WP_084013765.1

39. Cytidylate kinase (CMP) (CYTK1), EC 2.7.4.25
   ATP + CMP ⇌ ADP + CDP  (cytosol)
   Genes: WP_024091303.1

40. Nucleoside-diphosphate kinase (ATP:CDP) (NDPK3), EC 2.7.4.6
   ATP + CDP ⇌ ADP + CTP  (cytosol)
   Genes: WP_019298521.1 or WP_024088559.1

41. Nucleoside triphosphate pyrophosphorylase (ctp) (NTPP4), EC 3.6.1.8
   CTP + H2O → CMP + H+ + Diphosphate  (cytosol)
   Genes: WP_024088914.1 or WP_024090397.1 or WP_024092093.1

42. Ribonucleoside triphosphate reductase  CTP (RNTR3), EC 1.17.4.2
   CTP + Reduced thioredoxin → DCTP + H2O + Oxidized thioredoxin  (cytosol)
   Genes: WP_044008315.1

43. Nucleoside-diphosphate kinase (ATP:dCDP) (NDPK7), EC 2.7.4.6
   ATP + DCDP ⇌ ADP + DCTP  (cytosol)
   Genes: WP_019298521.1 or WP_024088559.1

44. Nucleoside triphosphate pyrophosphorylase (dctp) (NTPP3), EC 3.6.1.65
   DCTP + H2O → DCMP + H+ + Diphosphate  (cytosol)
   Genes: WP_024088914.1 or WP_024090397.1 or WP_024092093.1

45. Cytidylate kinase (dCMP) (CYTK2), EC 2.7.4.25
   ATP + DCMP ⇌ ADP + DCDP  (cytosol)
   Genes: WP_024091303.1

46. 5'-nucleotidase (dCMP) (NTD3), EC 3.1.3.89
   DCMP + H2O → Deoxycytidine + Phosphate  (cytosol)
   Genes: WP_024088833.1

47. Deoxycytidine deaminase (DCYTD), EC 3.5.4.5
   Deoxycytidine + H+ + H2O → Deoxyuridine + Ammonium  (cytosol)
   Genes: WP_084013771.1

48. Deoxyuridine kinase (ATP:Deoxyuridine) (DURIK1), EC 2.7.1.21
   ATP + Deoxyuridine → ADP + DUMP + H+  (cytosol)
   Genes: WP_024089303.1

49. 5'-nucleotidase (dUMP) (NTD1), EC 3.1.3.89
   DUMP + H2O → Deoxyuridine + Phosphate  (cytosol)
   Genes: WP_024088750.1 or WP_024088833.1 or WP_024088866.1

50. Thymidylate synthase (TMDS), EC 2.1.1.45
   DUMP + 5,10-Methylenetetrahydrofolate → 7,8-Dihydrofolate + DTMP  (cytosol)
   Genes: WP_024089190.1 or WP_024089554.1

51. DTMP kinase (DTMPK), EC 2.7.4.9
   ATP + DTMP ⇌ ADP + DTDP  (cytosol)
   Genes: WP_024090888.1

52. Nucleoside-diphosphate kinase (ATP:dTDP) (NDPK4), EC 2.7.4.6
   ATP + DTDP ⇌ ADP + DTTP  (cytosol)
   Genes: WP_019298521.1 or WP_024088559.1

53. Nucleoside triphosphate pyrophosphorylase (dttp) (NTPP7), EC 3.6.1.19
   DTTP + H2O → DTMP + H+ + Diphosphate  (cytosol)
   Genes: WP_024090397.1

54. 5'-nucleotidase (dTMP) (NTD5), EC 3.1.3.89
   DTMP + H2O → Phosphate + Thymidine  (cytosol)
   Genes: WP_024088750.1 or WP_024088833.1 or WP_024088866.1

55. Thymidine kinase (ATP:thymidine) (TMDK1), EC 2.7.1.21
   ATP + Thymidine → ADP + DTMP + H+  (cytosol)
   Genes: WP_024089303.1

56. Uridylate kinase (dUMP) (URIDK2r), EC 2.7.4.9
   ATP + DUMP ⇌ ADP + DUDP  (cytosol)
   Genes: WP_024090297.1 or WP_024091303.1

57. Nucleoside-diphosphate kinase (ATP:dUDP) (NDPK6), EC 2.7.4.6
   ATP + DUDP ⇌ ADP + DUTP  (cytosol)
   Genes: WP_019298521.1 or WP_024088559.1

58. DUTP diphosphatase (DUTPDP), EC 3.6.1.23
   DUTP + H2O → DUMP + H+ + Diphosphate  (cytosol)
   Genes: WP_024088651.1

59. Ribonucleoside-triphosphate reductase (CTP) (flavodoxin) (RNTR3c)
   CTP + Flavodoxin (reduced) - obsolete → DCTP + H2O + Flavodoxin (oxidized) - obsolete  (cytosol)

60. Ribonucleoside-diphosphate reductase (CDP) (RNDR3), EC 1.17.4.1
   CDP + Reduced thioredoxin → DCDP + H2O + Oxidized thioredoxin  (cytosol)
   Genes: WP_024088681.1 or WP_024089114.1 or WP_024090027.1 or WP_024092162.1

61. Diguanylate cyclase (DGUNC)
   2 GTP → 2 Diphosphate + Cyclic diguanosine monophosphate  (cytosol)
   Genes: WP_024088600.1 or WP_024090228.1 or WP_024090865.1 or WP_024090870.1 or WP_024091802.1 or WP_084013752.1

62. GTP amine hydrolysis (spontaneous) (GTPHs)
   GTP + H+ + H2O → Ammonium + XTP  (cytosol)
   Genes: none (spontaneous)

63. Nucleoside triphosphate pyrophosphorylase (xtp) (NTPP11), EC 3.6.1.66
   H2O + XTP → H+ + Diphosphate + Xanthosine 5'-phosphate  (cytosol)
   Genes: WP_024092137.1

64. Inosine hydrolase (INSH), EC 3.2.2.8
   H2O + Inosine → Hypoxanthine + D-Ribose  (cytosol)
   Genes: WP_024090399.1 or WP_024091404.1

65. Linear diguanylate phosphodiesterase (LDGUNPD)
   H2O + 5-Phosphoguanylyl(3->5)guanosine → 2 GMP + H+  (cytosol)

66. Nucleoside-diphosphate kinase (ATP:GDP) (NDPK1), EC 2.7.4.6
   ATP + GDP ⇌ ADP + GTP  (cytosol)
   Genes: WP_019298521.1 or WP_024088559.1

67. Nucleoside-diphosphate kinase (ATP:UDP) (NDPK2), EC 2.7.4.6
   ATP + UDP ⇌ ADP + UTP  (cytosol)
   Genes: WP_019298521.1 or WP_024088559.1

68. Nucleoside triphosphate pyrophosphorylase (utp) (NTPP8), EC 3.6.1.8
   H2O + UTP → H+ + Diphosphate + UMP  (cytosol)
   Genes: WP_024090397.1

69. Ribonucleoside triphosphate reductase  UTP (RNTR4), EC 1.17.4.2
   Reduced thioredoxin + UTP → DUTP + H2O + Oxidized thioredoxin  (cytosol)
   Genes: WP_044008315.1

70. Nicotinate-nucleotide adenylyltransferase (NNATr), EC 2.7.7.18
   ATP + H+ + Nicotinate D-ribonucleotide ⇌ Deamino-NAD+ + Diphosphate  (cytosol)
   Genes: WP_084013749.1

71. 5'-nucleotidase (CMP) (NTD4), EC 3.1.3.91
   CMP + H2O → Cytidine + Phosphate  (cytosol)
   Genes: WP_024088833.1

72. Cytidine deaminase (CYTD), EC 3.5.4.5
   Cytidine + H+ + H2O → Ammonium + Uridine  (cytosol)
   Genes: WP_084013771.1

73. 5'-nucleotidase (AMP) (NTD7), EC 3.1.3.5
   AMP + H2O → Adenosine + Phosphate  (cytosol)
   Genes: WP_024088833.1

74. Adenosine kinase (ADNK1), EC 2.7.1.74
   Adenosine + ATP → ADP + AMP + H+  (cytosol)
   Genes: WP_024088559.1 or WP_024089815.1

75. Nucleoside triphosphate pyrophosphorylase (gtp) (NTPP2), EC 3.6.1.8
   GTP + H2O → GMP + H+ + Diphosphate  (cytosol)
   Genes: WP_024090397.1 or WP_024092093.1

76. Nucleoside triphosphate pyrophosphorylase (atp) (NTPP6), EC 3.6.1.8
   ATP + H2O → AMP + H+ + Diphosphate  (cytosol)
   Genes: WP_024090397.1

77. Ribonucleoside-diphosphate reductase (ADP) (RNDR1), EC 1.17.4.1
   ADP + Reduced thioredoxin → DADP + H2O + Oxidized thioredoxin  (cytosol)
   Genes: WP_024088681.1 or WP_024089114.1 or WP_024090027.1 or WP_024092162.1

78. Deoxyadenylate kinase (DADK), EC 2.7.4.3
   ATP + DAMP ⇌ ADP + DADP  (cytosol)
   Genes: WP_024088559.1 or WP_024089815.1 or WP_024092119.1

79. Nucleoside-diphosphate kinase (ATP:dADP) (NDPK8), EC 2.7.4.6
   ATP + DADP ⇌ ADP + DATP  (cytosol)
   Genes: WP_019298521.1 or WP_024088559.1

80. DATP amine hydrolysis (spontaneous) (DATPHs)
   DATP + H+ + H2O → DITP + Ammonium  (cytosol)
   Genes: none (spontaneous)

81. Nucleoside triphosphate pyrophosphorylase (ditp) (NTPP10), EC 3.6.1.66
   DITP + H2O → DIMP + H+ + Diphosphate  (cytosol)
   Genes: WP_024092137.1

82. 5'-nucleotidase (dIMP) (NTD12)
   DIMP + H2O → Deoxyinosine + Phosphate  (cytosol)

83. Nucleoside triphosphate pyrophosphorylase (datp) (NTPP5), EC 3.6.1.19
   DATP + H2O → DAMP + H+ + Diphosphate  (cytosol)
   Genes: WP_024090397.1

84. 5'-nucleotidase (dAMP) (NTD6), EC 3.1.3.89
   DAMP + H2O → Deoxyadenosine + Phosphate  (cytosol)
   Genes: WP_024088833.1

85. Ribonucleoside-diphosphate reductase (GDP) (RNDR2), EC 1.17.4.1
   GDP + Reduced thioredoxin → DGDP + H2O + Oxidized thioredoxin  (cytosol)
   Genes: WP_024088681.1 or WP_024089114.1 or WP_024090027.1 or WP_024092162.1

86. Deoxyguanylate kinase (dGMP:ATP) (DGK1), EC 2.7.4.8
   ATP + DGMP ⇌ ADP + DGDP  (cytosol)
   Genes: WP_024089934.1

87. Nucleoside-diphosphate kinase (ATP:dGDP) (NDPK5), EC 2.7.4.6
   ATP + DGDP ⇌ ADP + DGTP  (cytosol)
   Genes: WP_019298521.1 or WP_024088559.1

88. Nucleoside triphosphate pyrophosphorylase (dgtp) (NTPP1), EC 3.6.1.19
   DGTP + H2O → DGMP + H+ + Diphosphate  (cytosol)
   Genes: WP_024090397.1 or WP_024092093.1

89. 5'-nucleotidase (dGMP) (NTD8), EC 3.1.3.89
   DGMP + H2O → Deoxyguanosine + Phosphate  (cytosol)
   Genes: WP_024088833.1

90. Nucleoside triphosphate tripolyhydrolase (NTPTP1), EC 3.1.5.1
   DGTP + H2O → Deoxyguanosine + Inorganic triphosphate  (cytosol)
   Genes: WP_024088494.1 or WP_024090442.1

91. Ribonucleoside-diphosphate reductase (UDP) (RNDR4), EC 1.17.4.1
   Reduced thioredoxin + UDP → DUDP + H2O + Oxidized thioredoxin  (cytosol)
   Genes: WP_024088681.1 or WP_024089114.1 or WP_024090027.1 or WP_024092162.1

92. Ribonucleoside triphosphate reductase  ATP (RNTR1), EC 1.17.4.2
   ATP + Reduced thioredoxin → DATP + H2O + Oxidized thioredoxin  (cytosol)
   Genes: WP_044008315.1

93. Ribonucleoside triphosphate reductase  GTP (RNTR2), EC 1.17.4.2
   GTP + Reduced thioredoxin → DGTP + H2O + Oxidized thioredoxin  (cytosol)
   Genes: WP_044008315.1